Cell wall organisation > pectin > homogalacturonan > biosynthesis
Brassica rapa, MapMan bin assignment (PLAZA 5.0)

Identifier: 21.3.1.1
Parent bin: Cell wall organisation > pectin > homogalacturonan
Child terms with annotated genes: Cell wall organisation > pectin > homogalacturonan > biosynthesis > GAUT1:GAUT7 galacturonosyltransferase heterodimer (4); Cell wall organisation > pectin > homogalacturonan > biosynthesis > methyltransferase (QUA) (2); Cell wall organisation > pectin > homogalacturonan > biosynthesis > methyltransferase (CGR) (4)

Cell wall organisation > pectin > homogalacturonan > biosynthesis > GAUT1:GAUT7 galacturonosyltransferase heterodimer (4):
BraA03t11384Z, BraA04t15846Z, BraA04t18415Z, BraA05t19710Z

Cell wall organisation > pectin > homogalacturonan > biosynthesis > methyltransferase (QUA) (2):
- BraA09t35728Z
- BraA03t12375Z

Cell wall organisation > pectin > homogalacturonan > biosynthesis > methyltransferase (CGR) (4):
BraA06t24889Z BraA06t26197Z BraA01t02369Z BraA09t36571Z
